A KEGG organism pathway
Organism: Elizabethkingia bruuniana (Prokaryotes > Bacteria > Bacteroidota > Elizabethkingia)
The steps and any description are KEGG's general ones. This genome's genes are matched to them by orthology.

## Reaction sequence 1
Step 1: alpha-D-Glucose => alpha-D-Glucose 6-phosphate. ATP + alpha-D-Glucose <=> ADP + alpha-D-Glucose 6-phosphate (R01786, EC 2.7.1.2). Catalysed by glucokinase: AYC65_03150; glucokinase: AYC65_19090.
Step 2: alpha-D-Glucose 6-phosphate <=> D-Fructose 6-phosphate (R13199, EC 5.3.1.9). Catalysed by glucose-6-phosphate isomerase: pgi (AYC65_18450).
Step 3: D-Fructose 6-phosphate => D-Fructose 1,6-bisphosphate. ATP + D-Fructose 6-phosphate <=> ADP + D-Fructose 1,6-bisphosphate (R00756, EC 2.7.1.11). Catalysed by 6-phosphofructokinase 1: AYC65_13860.
Step 4: D-Fructose 1,6-bisphosphate <=> Glycerone phosphate + D-Glyceraldehyde 3-phosphate (R01068, EC 4.1.2.13). Catalysed by fructose-bisphosphate aldolase, class II: AYC65_18105; fructose-bisphosphate aldolase, class I: AYC65_17735.
Step 5: Glycerone phosphate <=> D-Glyceraldehyde 3-phosphate. D-Glyceraldehyde 3-phosphate <=> Glycerone phosphate (R01015, EC 5.3.1.1). Catalysed by triosephosphate isomerase (TIM): AYC65_11385.
Step 6: D-Glyceraldehyde 3-phosphate <=> 3-Phospho-D-glyceroyl phosphate. D-Glyceraldehyde 3-phosphate + Orthophosphate + NAD+ <=> 3-Phospho-D-glyceroyl phosphate + NADH + H+ (R01061, EC 1.2.1.12, 1.2.1.59). Catalysed by glyceraldehyde 3-phosphate dehydrogenase (phosphorylating): AYC65_13865; glyceraldehyde-3-phosphate dehydrogenase (NAD(P)+) (phosphorylating): AYC65_17730. Alternatively: D-Glyceraldehyde 3-phosphate + Orthophosphate + NADP+ <=> 3-Phospho-D-glyceroyl phosphate + NADPH + H+ (R01063, EC 1.2.1.59). Catalysed by glyceraldehyde-3-phosphate dehydrogenase (NAD(P)+) (phosphorylating): AYC65_17730.
Step 7: 3-Phospho-D-glyceroyl phosphate <=> 3-Phospho-D-glycerate. ATP + 3-Phospho-D-glycerate <=> ADP + 3-Phospho-D-glyceroyl phosphate (R01512, EC 2.7.2.3). Catalysed by phosphoglycerate kinase: pgk (AYC65_17460).
Step 8: 3-Phospho-D-glycerate <=> 2-Phospho-D-glycerate. 2-Phospho-D-glycerate <=> 3-Phospho-D-glycerate (R01518, EC 5.4.2.12). Catalysed by 2,3-bisphosphoglycerate-independent phosphoglycerate mutase: AYC65_06095.
Step 9: 2-Phospho-D-glycerate <=> Phosphoenolpyruvate. 2-Phospho-D-glycerate <=> Phosphoenolpyruvate + H2O (R00658, EC 4.2.1.11). Catalysed by enolase 1/2/3: eno (AYC65_19480).
Step 10: Phosphoenolpyruvate => Pyruvate. ATP + Pyruvate <=> ADP + Phosphoenolpyruvate (R00200, EC 2.7.1.40). Catalysed by pyruvate kinase: AYC65_15540.

## Reaction sequence 2
Step 1: Oxaloacetate => Phosphoenolpyruvate. ATP + Oxaloacetate <=> ADP + Phosphoenolpyruvate + CO2 (R00341, EC 4.1.1.49). Catalysed by phosphoenolpyruvate carboxykinase (ATP): AYC65_19055.
Step 2: Phosphoenolpyruvate <=> 2-Phospho-D-glycerate. Reaction R00658 (eno), as in step 9 of reaction sequence 1.
Step 3: 2-Phospho-D-glycerate <=> 3-Phospho-D-glycerate. Reaction R01518 (AYC65_06095), as in step 8 of reaction sequence 1.
Step 4: 3-Phospho-D-glycerate <=> 3-Phospho-D-glyceroyl phosphate. Reaction R01512 (pgk), as in step 7 of reaction sequence 1.
Step 5: 3-Phospho-D-glyceroyl phosphate <=> D-Glyceraldehyde 3-phosphate. Reaction R01061 (AYC65_13865, AYC65_17730), as in step 6 of reaction sequence 1. Alternatively: Reaction R01063 (AYC65_17730), as in step 6 of reaction sequence 1.
Step 6: D-Glyceraldehyde 3-phosphate <=> Glycerone phosphate. Reaction R01015 (AYC65_11385), as in step 5 of reaction sequence 1.
Step 7: Glycerone phosphate + D-Glyceraldehyde 3-phosphate <=> D-Fructose 1,6-bisphosphate. Reaction R01068 (AYC65_18105, AYC65_17735), as in step 4 of reaction sequence 1.
Step 8: D-Fructose 1,6-bisphosphate => D-Fructose 6-phosphate. D-Fructose 1,6-bisphosphate + H2O <=> D-Fructose 6-phosphate + Orthophosphate (R00762, EC 3.1.3.11). Catalysed by fructose-1,6-bisphosphatase I: AYC65_01625.

## Reaction sequence 3
Step 1: Pyruvate + Thiamin diphosphate => 2-(alpha-Hydroxyethyl)thiamine diphosphate. Pyruvate + Thiamin diphosphate <=> 2-(alpha-Hydroxyethyl)thiamine diphosphate + CO2 (R00014, EC 1.2.4.1). Catalysed by pyruvate dehydrogenase E1 component subunit alpha: AYC65_08255; pyruvate dehydrogenase E1 component subunit beta: AYC65_14960.
Step 2: 2-(alpha-Hydroxyethyl)thiamine diphosphate + Enzyme N6-(lipoyl)lysine <=> [Dihydrolipoyllysine-residue acetyltransferase] S-acetyldihydrolipoyllysine + Thiamin diphosphate (R03270, EC 1.2.4.1). Catalysed by pyruvate dehydrogenase E1 component subunit alpha: AYC65_08255; pyruvate dehydrogenase E1 component subunit beta: AYC65_14960.
Step 3: [Dihydrolipoyllysine-residue acetyltransferase] S-acetyldihydrolipoyllysine <=> Acetyl-CoA + Enzyme N6-(dihydrolipoyl)lysine. Acetyl-CoA + Enzyme N6-(dihydrolipoyl)lysine <=> CoA + [Dihydrolipoyllysine-residue acetyltransferase] S-acetyldihydrolipoyllysine (R02569, EC 2.3.1.12). Catalysed by pyruvate dehydrogenase E2 component (dihydrolipoyllysine-residue acetyltransferase): AYC65_08250.
  Alternative to steps 1-3: Pyruvate => Acetyl-CoA. Pyruvate + CoA + NAD+ <=> Acetyl-CoA + CO2 + NADH + H+ (R00209, EC 1.2.1.104). Catalysed by pyruvate dehydrogenase E1 component subunit alpha: AYC65_08255; pyruvate dehydrogenase E1 component subunit beta: AYC65_14960; dihydrolipoyl dehydrogenase: AYC65_05975, AYC65_05315; pyruvate dehydrogenase E2 component (dihydrolipoyllysine-residue acetyltransferase): AYC65_08250.
Step 4: Enzyme N6-(dihydrolipoyl)lysine <=> Enzyme N6-(lipoyl)lysine. Enzyme N6-(dihydrolipoyl)lysine + NAD+ <=> Enzyme N6-(lipoyl)lysine + NADH + H+ (R07618, EC 1.8.1.4). Catalysed by dihydrolipoyl dehydrogenase: AYC65_05975, AYC65_05315.

## Further reactions
  alpha-D-Glucose <=> beta-D-Glucose (R01602, EC 5.1.3.3). Catalysed by aldose 1-epimerase: AYC65_11310.
  beta-D-Glucose => beta-D-Glucose 6-phosphate. ATP + beta-D-Glucose <=> ADP + beta-D-Glucose 6-phosphate (R01600, EC 2.7.1.2). Catalysed by glucokinase: AYC65_03150; glucokinase: AYC65_19090.
  alpha-D-Glucose 6-phosphate <=> beta-D-Glucose 6-phosphate (R02739, EC 5.3.1.9). Catalysed by glucose-6-phosphate isomerase: pgi.
  alpha-D-Glucose 6-phosphate <=> beta-D-Fructose 6-phosphate (R02740, EC 5.3.1.9). Catalysed by glucose-6-phosphate isomerase: pgi.
  Acetate => Acetyl-CoA. ATP + Acetate + CoA <=> AMP + Diphosphate + Acetyl-CoA (R00235, EC 6.2.1.1). Catalysed by acetyl-CoA synthetase: AYC65_07910.
  Acetaldehyde <=> Acetate. Acetaldehyde + NADP+ + H2O <=> Acetate + NADPH + H+ (R00711, EC 1.2.1.-). Catalysed by aldehyde dehydrogenase: AYC65_01555.
  Ethanol <=> Acetaldehyde. Ethanol + NADP+ <=> Acetaldehyde + NADPH + H+ (R00746, EC 1.1.1.2). Catalysed by alcohol dehydrogenase (NADP+): AYC65_09675.
  Ethanol <=> Acetaldehyde. Ethanol + NAD+ <=> Acetaldehyde + NADH + H+ (R00754, EC 1.1.1.1). Catalysed by alcohol dehydrogenase, propanol-preferring: AYC65_01560.
  D-Glucose 1-phosphate <=> alpha-D-Glucose 6-phosphate (R00959, EC 5.4.2.2). Catalysed by phosphoglucomutase: AYC65_04875.

Name of this pathway: Glycolysis / Gluconeogenesis - Elizabethkingia bruuniana
KEGG pathway egm00010
Class: Metabolism > Carbohydrate metabolism

Glycolysis is the process of converting glucose into pyruvate and generating small amounts of ATP (energy) and NADH (reducing power). It is a central pathway that produces important precursor metabolites: six-carbon compounds of glucose-6P and fructose-6P and three-carbon compounds of glycerone-P, glyceraldehyde-3P, glycerate-3P, phosphoenolpyruvate, and pyruvate. Acetyl-CoA, another important precursor metabolite, is produced by oxidative decarboxylation of pyruvate. When the enzyme genes of this pathway are examined in completely sequenced genomes, the reaction steps of three-carbon compounds from glycerone-P to pyruvate form a conserved core module, which is found in almost all organisms and which sometimes contains operon structures in bacterial genomes. Gluconeogenesis is a synthesis pathway of glucose from noncarbohydrate precursors. It is essentially a reversal of glycolysis with minor variations of alternative paths.

## Modules complete in this genome
  Glycolysis, core module involving three-carbon compounds (M00002)
  Gluconeogenesis, oxaloacetate => fructose-6P (M00003)
  Glycolysis (Embden-Meyerhof pathway), glucose => pyruvate (M00001)
  Pyruvate oxidation, pyruvate => acetyl-CoA (M00307)
